ER Quality Control Compartment (ERQC)

Organism: Danio rerio
Source: Reactome R-DRE-901032; GO: endoplasmic reticulum mannose trimming (GO:1904380)

Inferred computationally, by protein orthology, from the curated human pathway; names of forms and residue numbers follow that pathway's proteins.

Parent pathway: Calnexin/calreticulin cycle

PMID: 11408579, 20347046, 19616933, 18003979

Steps:

Step 1: Ub-unfolded protein:(GlcNAc)2 (Man)9-5 translocates from ERQC to cytosol
Reaction: Ub-unfolded protein:(GlcNAc)2 (Man)9-5 [endoplasmic reticulum quality control compartment] → Ub-unfolded protein:(GlcNAc)2 (Man)9-5 [cytosol]
Where:
  Ub-unfolded protein:(GlcNAc)2 (Man)9-5 = complex of ubiquitin, Ghost homologue of unfolded protein:(GlcNAc)2 (Man)9-5
  ubiquitin = any of RPS27A(1-76), ubc(1-76), UBB(1-76) (uba52), UBB(77-152) (uba52), UBB(153-228) (uba52), ubb(1-76)
PMID: 18417469, 19084021, 18264092, 23232094
Leads on, in another pathway, to: Deglycosylation complex hydrolyses N-glycans from unfolded glycoproteins (in N-glycan trimming in the ER and Calnexin/Calreticulin cycle); ENGASE hydrolyses unfolded protein:(GlcNAc)2 (Man(9-5) (in N-glycan trimming in the ER and Calnexin/Calreticulin cycle)

Members (4): A0A0N4SUD2, rps27a, uba52, ubc